MapMan bin: Cell wall organisation > hemicellulose > xylan > biosynthesis
Species: Oryza sativa Japonica Group
Database: MapMan bin assignment (MapMan store resource 541)
Identifier: 21.2.2.1
Parent bin: Cell wall organisation > hemicellulose > xylan
Child terms with annotated genes: Cell wall organisation > hemicellulose > xylan > biosynthesis > galacturonosyltransferase (7); Cell wall organisation > hemicellulose > xylan > biosynthesis > glucuronosyltransferase activities (5); Cell wall organisation > hemicellulose > xylan > biosynthesis > xylosyltransferase activities (19); Cell wall organisation > hemicellulose > xylan > biosynthesis > xylan alpha-1,3-arabinosyltransferase (2)

Cell wall organisation > hemicellulose > xylan > biosynthesis > galacturonosyltransferase (7):
- LOC4330672 (probable galacturonosyltransferase-like 9)
- LOC4332572 (probable galacturonosyltransferase-like 7)
- LOC4332883 (probable galacturonosyltransferase-like 4)
- LOC4333715 (probable galacturonosyltransferase-like 1)
- LOC4336486 (probable galacturonosyltransferase-like 3)
- LOC4340642 (probable galacturonosyltransferase-like 9)
- LOC4344105 (probable galacturonosyltransferase-like 4)

Cell wall organisation > hemicellulose > xylan > biosynthesis > glucuronosyltransferase activities (5):
- LOC4331334 (probable glucuronosyltransferase Os03g0107900)
- LOC4331856 (UDP-glucuronate:xylan alpha-glucuronosyltransferase 2)
- LOC4324841 (UDP-glucuronate:xylan alpha-glucuronosyltransferase 1)
- LOC9271451 (putative UDP-glucuronate:xylan alpha-glucuronosyltransferase 3)
- LOC4329660 (UDP-glucuronate:xylan alpha-glucuronosyltransferase 1)

Cell wall organisation > hemicellulose > xylan > biosynthesis > xylosyltransferase activities (19):
LOC4348204, IRX9L, LOC107278339, LOC4337665, LOC4344394, LOC4334894, LOC4337225, LOC4335711, LOC4327240, LOC4327242, LOC9267972, LOC4339589, LOC4332485, LOC4327243, LOC9269523, LOC4326078, LOC4329203, IRX14, LOC4348270

Cell wall organisation > hemicellulose > xylan > biosynthesis > xylan alpha-1,3-arabinosyltransferase (2):
- LOC4333275 (alpha-1,3-arabinosyltransferase XAT3-like)
- XAT2 (Alpha-1,3-arabinosyltransferase XAT2)
